A KEGG organism pathway
Organism: Amygdalobacter indicium (Prokaryotes > Bacteria > Clostridia > Amygdalobacter)
Projected from a reference pathway through KEGG orthologs, so not all of it need apply to this organism.
Only part of this genome's gene assignments is listed here.

## Reaction sequence 1 (genes listed for only part of it)
(1) IMP => Xanthosine 5'-phosphate. IMP + NAD+ + H2O <=> Xanthosine 5'-phosphate + NADH + H+ (R01130, EC 1.1.1.205). Catalysed by IMP dehydrogenase: PYS61_05040.
(2) Xanthosine 5'-phosphate => GMP. ATP + Xanthosine 5'-phosphate + Ammonia <=> AMP + Diphosphate + GMP (R01230, EC 6.3.5.2). Catalysed by GMP synthase (glutamine-hydrolysing): guaA (PYS61_05825). Alternatively: ATP + Xanthosine 5'-phosphate + L-Glutamine + H2O <=> AMP + Diphosphate + GMP + L-Glutamate (R01231, EC 6.3.5.2). Catalysed by GMP synthase (glutamine-hydrolysing): guaA.
(3) GMP <=> GDP. ATP + GMP <=> ADP + GDP (R00332, EC 2.7.4.8). Catalysed by guanylate kinase: gmk (PYS61_03470).
(4) GDP <=> GTP. Reaction R00330.

## Reaction sequence 2 (genes listed for only part of it)
(1) IMP => N6-(1,2-Dicarboxyethyl)-AMP. GTP + IMP + L-Aspartate <=> GDP + Orthophosphate + N6-(1,2-Dicarboxyethyl)-AMP (R01135, EC 6.3.4.4). Catalysed by adenylosuccinate synthase: PYS61_00030.
(2) N6-(1,2-Dicarboxyethyl)-AMP => AMP. N6-(1,2-Dicarboxyethyl)-AMP <=> Fumarate + AMP (R01083, EC 4.3.2.2). Catalysed by adenylosuccinate lyase: purB (PYS61_00025).
(3) AMP <=> ADP. ATP + AMP <=> 2 ADP (R00127, EC 2.7.4.3). Catalysed by adenylate kinase: PYS61_01260.
(4) ADP <=> ATP. Reaction R00331.

## Further reactions
  1-(5'-Phosphoribosyl)-5-amino-4-(N-succinocarboxamide)-imidazole <=> 1-(5'-Phosphoribosyl)-5-amino-4-imidazolecarboxamide. 1-(5'-Phosphoribosyl)-5-amino-4-(N-succinocarboxamide)-imidazole <=> Fumarate + 1-(5'-Phosphoribosyl)-5-amino-4-imidazolecarboxamide (R04559, EC 4.3.2.2). Catalysed by adenylosuccinate lyase: purB.
  Inosine <=> Hypoxanthine. Inosine + Orthophosphate <=> Hypoxanthine + alpha-D-Ribose 1-phosphate (R01863, EC 2.4.2.1). Catalysed by purine-nucleoside phosphorylase: PYS61_01145.
  Guanosine <=> Guanine. Guanosine + Orthophosphate <=> Guanine + alpha-D-Ribose 1-phosphate (R02147, EC 2.4.2.1). Catalysed by purine-nucleoside phosphorylase: PYS61_01145.
  D-Ribose 5-phosphate => 5-Phospho-alpha-D-ribose 1-diphosphate. ATP + D-Ribose 5-phosphate <=> AMP + 5-Phospho-alpha-D-ribose 1-diphosphate (R01049, EC 2.7.6.1). Catalysed by ribose-phosphate pyrophosphokinase: PYS61_05780, prs (PYS61_05785).
  1-(5'-Phosphoribosyl)-5-amino-4-imidazolecarboxamide <=> 5-Amino-4-imidazolecarboxyamide. 1-(5'-Phosphoribosyl)-5-amino-4-imidazolecarboxamide + Diphosphate <=> 5-Amino-4-imidazolecarboxyamide + 5-Phospho-alpha-D-ribose 1-diphosphate (R04378, EC 2.4.2.7). Catalysed by adenine phosphoribosyltransferase: PYS61_04850.
  Hypoxanthine => IMP. IMP + Diphosphate <=> Hypoxanthine + 5-Phospho-alpha-D-ribose 1-diphosphate (R01132, EC 2.4.2.8). Catalysed by hypoxanthine phosphoribosyltransferase: hpt (PYS61_04455).
  Adenine <=> Deoxyadenosine. Deoxyadenosine + Orthophosphate <=> Adenine + 2-Deoxy-D-ribose 1-phosphate (R02557, EC 2.4.2.1). Catalysed by purine-nucleoside phosphorylase: PYS61_01145.
  dAMP <=> dADP. ATP + dAMP <=> ADP + dADP (R01547, EC 2.7.4.3). Catalysed by adenylate kinase: PYS61_01260.
  dAMP <=> Deoxyadenosine. dAMP + H2O <=> Deoxyadenosine + Orthophosphate (R02088, EC 3.1.3.89). Catalysed by 5'-deoxynucleotidase: yfbR (PYS61_03865).
  Deoxyinosine <=> Hypoxanthine. Deoxyinosine + Orthophosphate <=> Hypoxanthine + 2-Deoxy-D-ribose 1-phosphate (R02748, EC 2.4.2.1). Catalysed by purine-nucleoside phosphorylase: PYS61_01145.
  AMP <=> Adenine. AMP + Diphosphate <=> Adenine + 5-Phospho-alpha-D-ribose 1-diphosphate (R00190, EC 2.4.2.7). Catalysed by adenine phosphoribosyltransferase: PYS61_04850.
  Adenosine <=> Adenine. Adenosine + Orthophosphate <=> Adenine + alpha-D-Ribose 1-phosphate (R01561, EC 2.4.2.1). Catalysed by purine-nucleoside phosphorylase: PYS61_01145.
  Xanthine => Xanthosine 5'-phosphate. Xanthosine 5'-phosphate + Diphosphate <=> Xanthine + 5-Phospho-alpha-D-ribose 1-diphosphate (R02142, EC 2.4.2.22, 2.4.2.8). Catalysed by hypoxanthine phosphoribosyltransferase: hpt; xanthine phosphoribosyltransferase: PYS61_00410.
  Xanthosine <=> Xanthine. Xanthosine + Orthophosphate <=> Xanthine + alpha-D-Ribose 1-phosphate (R02297, EC 2.4.2.1). Catalysed by purine-nucleoside phosphorylase: PYS61_01145.
  Carbamoyl phosphate => HCO3- + Ammonia. ATP + Ammonia + HCO3- <=> ADP + Carbamoyl phosphate + H2O (R00150, EC 2.7.2.2). Catalysed by carbamate kinase: arcC (PYS61_03930).
  ADP => dADP. dADP + Thioredoxin disulfide + H2O <=> Thioredoxin + ADP (R02017, EC 1.17.4.1). Catalysed by ribonucleoside-diphosphate reductase alpha chain: nrdE (PYS61_04580); ribonucleoside-diphosphate reductase beta chain: nrdF (PYS61_04570).
  ATP => dATP. ATP + Formate <=> dATP + CO2 + H2O (R11634, EC 1.1.98.6). Catalysed by ribonucleoside-triphosphate reductase (formate): nrdD (PYS61_05520).
  GMP => IMP. IMP + Ammonia + NADP+ <=> GMP + NADPH + H+ (R01134, EC 1.7.1.7). Catalysed by GMP reductase: PYS61_06090.
  Guanine => GMP. GMP + Diphosphate <=> Guanine + 5-Phospho-alpha-D-ribose 1-diphosphate (R01229, EC 2.4.2.22, 2.4.2.8). Catalysed by hypoxanthine phosphoribosyltransferase: hpt; xanthine phosphoribosyltransferase: PYS61_00410.
  GDP => dGDP. dGDP + Thioredoxin disulfide + H2O <=> GDP + Thioredoxin (R02019, EC 1.17.4.1). Catalysed by ribonucleoside-diphosphate reductase alpha chain: nrdE; ribonucleoside-diphosphate reductase beta chain: nrdF.
  dGTP => dGMP. dGTP + H2O <=> dGMP + Diphosphate (R01855, EC 3.6.1.-). Catalysed by XTP/dITP diphosphohydrolase: rdgB (PYS61_04215).
  dGMP <=> Deoxyguanosine. dGMP + H2O <=> Deoxyguanosine + Orthophosphate (R01968, EC 3.1.3.89). Catalysed by 5'-deoxynucleotidase: yfbR.
  dGMP <=> dGDP. ATP + dGMP <=> ADP + dGDP (R02090, EC 2.7.4.8). Catalysed by guanylate kinase: gmk.
  N6-Succino-2-amino-2'-deoxyadenylate => dZMP. N6-Succino-2-amino-2'-deoxyadenylate <=> dZMP + Fumarate (R12851, EC 4.3.2.2). Catalysed by adenylosuccinate lyase: purB.
  dZMP => dZDP. dZMP + ATP <=> dZDP + ADP (R12852, EC 2.7.4.8). Catalysed by guanylate kinase: gmk.
  Deoxyguanosine <=> Guanine. Deoxyguanosine + Orthophosphate <=> Guanine + 2-Deoxy-D-ribose 1-phosphate (R01969, EC 2.4.2.1). Catalysed by purine-nucleoside phosphorylase: PYS61_01145.
  dGTP => Deoxyguanosine. dGTP + H2O <=> Deoxyguanosine + Triphosphate (R01856, EC 3.1.5.1). Catalysed by dGTPase: dgt (PYS61_02045).
  GTP => Guanosine 3'-diphosphate 5'-triphosphate. ATP + GTP <=> AMP + Guanosine 3'-diphosphate 5'-triphosphate (R00429, EC 2.7.6.5). Catalysed by GTP diphosphokinase / guanosine-3',5'-bis(diphosphate) 3'-diphosphatase: PYS61_04025.
  Guanosine 3',5'-bis(diphosphate) <=> GDP. Guanosine 3',5'-bis(diphosphate) + H2O <=> GDP + Diphosphate (R00336, EC 3.1.7.2). Catalysed by GTP diphosphokinase / guanosine-3',5'-bis(diphosphate) 3'-diphosphatase: PYS61_04025.
  GTP => dGTP. GTP + Formate <=> dGTP + CO2 + H2O (R11633, EC 1.1.98.6). Catalysed by ribonucleoside-triphosphate reductase (formate): nrdD.
  ITP => IMP. ITP + H2O <=> IMP + Diphosphate (R00720, EC 3.6.1.66). Catalysed by XTP/dITP diphosphohydrolase: rdgB.
  ADP-ribose => D-Ribose 5-phosphate. ADP-ribose + H2O <=> AMP + D-Ribose 5-phosphate (R01054, EC 3.6.1.13, 3.6.1.-). Catalysed by ADP-ribose diphosphatase: PYS61_04700.
  alpha-D-Ribose 1-phosphate <=> D-Ribose 5-phosphate (R01057, EC 5.4.2.2). Catalysed by phosphoglucomutase: PYS61_05300, PYS61_06115.
  XTP => Xanthosine 5'-phosphate. XTP + H2O <=> Xanthosine 5'-phosphate + Diphosphate (R02720, EC 3.6.1.66). Catalysed by XTP/dITP diphosphohydrolase: rdgB.
  dITP => 2'-Deoxyinosine 5'-phosphate. dITP + H2O <=> 2'-Deoxyinosine 5'-phosphate + Diphosphate (R03531, EC 3.6.1.66). Catalysed by XTP/dITP diphosphohydrolase: rdgB.

The pathway described above: Purine metabolism - Amygdalobacter indicium
KEGG pathway aim00230
Class: Metabolism > Nucleotide metabolism

## Modules complete in this genome
  PRPP biosynthesis, ribose-5P => PRPP (M00005)
